A KEGG organism pathway
Organism: Fibrobacter succinogenes (Prokaryotes > Bacteria > Fibrobacterota > Fibrobacter)
The steps and any description are KEGG's general ones. This genome's genes are matched to them by orthology.

Reaction sequence 1 (genes listed for only part of it)
1) Malonyl-[acyl-carrier protein] => Malonyl-[acp] methyl ester. Reaction R09543. No gene is listed for this step.
2) Malonyl-[acp] methyl ester => 3-Ketoglutaryl-[acp] methyl ester. Malonyl-[acp] methyl ester + Malonyl-[acyl-carrier protein] <=> 3-Ketoglutaryl-[acp] methyl ester + CO2 + Acyl-carrier protein (R10115, EC 2.3.1.179, 2.3.1.41). Catalysed by 3-oxoacyl-[acyl-carrier-protein] synthase I: Fisuc_3002; 3-oxoacyl-[acyl-carrier-protein] synthase II: Fisuc_3070, Fisuc_2999, Fisuc_3028, Fisuc_2806.
3) 3-Ketoglutaryl-[acp] methyl ester => 3-Hydroxyglutaryl-[acp] methyl ester. 3-Ketoglutaryl-[acp] methyl ester + NADPH + H+ <=> 3-Hydroxyglutaryl-[acp] methyl ester + NADP+ (R10116, EC 1.1.1.100). Catalysed by 3-oxoacyl-[acyl-carrier protein] reductase: Fisuc_3000, Fisuc_2807, Fisuc_2016.
4) 3-Hydroxyglutaryl-[acp] methyl ester => Enoylglutaryl-[acp] methyl ester. 3-Hydroxyglutaryl-[acp] methyl ester <=> Enoylglutaryl-[acp] methyl ester + H2O (R10117, EC 4.2.1.59). Catalysed by 3-hydroxyacyl-[acyl-carrier-protein] dehydratase: Fisuc_3095, Fisuc_2808.
5) Enoylglutaryl-[acp] methyl ester => Glutaryl-[acp] methyl ester. Reaction R10118. No gene is listed for this step.
6) Glutaryl-[acp] methyl ester => 3-Ketopimeloyl-[acp] methyl ester. Glutaryl-[acp] methyl ester + Malonyl-[acyl-carrier protein] <=> 3-Ketopimeloyl-[acp] methyl ester + CO2 + Acyl-carrier protein (R10119, EC 2.3.1.179, 2.3.1.41). Catalysed by 3-oxoacyl-[acyl-carrier-protein] synthase I: Fisuc_3002; 3-oxoacyl-[acyl-carrier-protein] synthase II: Fisuc_3070, Fisuc_2999, Fisuc_3028, Fisuc_2806.
7) 3-Ketopimeloyl-[acp] methyl ester => 3-Hydroxypimeloyl-[acp] methyl ester. 3-Ketopimeloyl-[acp] methyl ester + NADPH + H+ <=> 3-Hydroxypimeloyl-[acp] methyl ester + NADP+ (R10120, EC 1.1.1.100). Catalysed by 3-oxoacyl-[acyl-carrier protein] reductase: Fisuc_3000, Fisuc_2807, Fisuc_2016.
8) 3-Hydroxypimeloyl-[acp] methyl ester => Enoylpimeloyl-[acp] methyl ester. 3-Hydroxypimeloyl-[acp] methyl ester <=> Enoylpimeloyl-[acp] methyl ester + H2O (R10121, EC 4.2.1.59). Catalysed by 3-hydroxyacyl-[acyl-carrier-protein] dehydratase: Fisuc_3095, Fisuc_2808.
9) Enoylpimeloyl-[acp] methyl ester => Pimeloyl-[acyl-carrier protein] methyl ester. Reaction R10122. No gene is listed for this step.
10) Pimeloyl-[acyl-carrier protein] methyl ester => Pimeloyl-[acyl-carrier protein]. Reaction R09725. No gene is listed for this step.

Reaction sequence 2 (genes listed for only part of it)
1) Pimelate => Pimeloyl-CoA. ATP + Pimelate + CoA <=> AMP + Diphosphate + Pimeloyl-CoA (R03209, EC 6.2.1.14). Catalysed by 6-carboxyhexanoate--CoA ligase: Fisuc_2956.
2) Pimeloyl-CoA => 8-Amino-7-oxononanoate. Reaction R03210. No gene is listed for this step.
3) 8-Amino-7-oxononanoate => 7,8-Diaminononanoate. S-Adenosyl-L-methionine + 8-Amino-7-oxononanoate <=> S-Adenosyl-4-methylthio-2-oxobutanoate + 7,8-Diaminononanoate (R03231, EC 2.6.1.62). Catalysed by adenosylmethionine---8-amino-7-oxononanoate aminotransferase: Fisuc_2958.
4) 7,8-Diaminononanoate => Dethiobiotin. ATP + 7,8-Diaminononanoate + CO2 <=> ADP + Orthophosphate + Dethiobiotin (R03182, EC 6.3.3.3). Catalysed by dethiobiotin synthetase: Fisuc_2954.
5) Dethiobiotin => Biotin. Dethiobiotin + Sulfur donor + 2 S-Adenosyl-L-methionine + 2 e- + 2 H+ <=> Biotin + 2 L-Methionine + 2 5'-Deoxyadenosine (R01078, EC 2.8.1.6). Catalysed by biotin synthase: Fisuc_0621, Fisuc_0159.

Further reactions
8-Amino-7-(carboxyamino)nonanoate => Dethiobiotin. 8-Amino-7-(carboxyamino)nonanoate + ATP <=> Dethiobiotin + ADP + Orthophosphate (R12934, EC 6.3.3.3). Catalysed by dethiobiotin synthetase: Fisuc_2954.
Biotin => Biotinyl-5'-AMP. ATP + Biotin <=> Diphosphate + Biotinyl-5'-AMP (R01074, EC 6.3.4.15). Catalysed by BirA family transcriptional regulator, biotin operon repressor / biotin---[acetyl-CoA-carboxylase] ligase: Fisuc_1913.
Biotinyl-5'-AMP => Holo-[carboxylase]. Biotinyl-5'-AMP + Apo-[carboxylase] <=> AMP + Holo-[carboxylase] (R05145, EC 6.3.4.15). Catalysed by BirA family transcriptional regulator, biotin operon repressor / biotin---[acetyl-CoA-carboxylase] ligase: Fisuc_1913.

This pathway is Biotin metabolism - Fibrobacter succinogenes.
KEGG pathway fsu00780
Class: Metabolism > Metabolism of cofactors and vitamins
